Organism: Streptomyces bingchenggensis BCW-1. Proteins placed by automatic annotation (unreviewed entries).

Member: phenylacetate--CoA ligase (EC 6.2.1.30). Genes: SBI_08941 (D7C019)
  2-phenylacetate + ATP + CoA = phenylacetyl-CoA + AMP + diphosphate [RHEA:20956]

Pathway: phenylacetate degradation (aromatic compound metabolism) in Streptomyces bingchenggensis BCW-1.
